Glycogen biosynthesis in Winkia neuii BV029A5

Class: Glycan biosynthesis. Proteins placed by automatic annotation (unreviewed entries).

Other members. Genes: glgB (HMPREF9240_00791, K0YU69)
